Organism: Streptomyces palmae. Proteins placed by automatic annotation (unreviewed entries).

Sub-pathway: NH(3) and pyruvate from L-alanine
Step 1 of 1: alanine dehydrogenase (EC 1.4.1.1). Genes: ald (E4099_25570, A0A4Z0GJD1)
  L-alanine + NAD(+) + H2O = pyruvate + NH4(+) + NADH + H(+) [RHEA:18405]

Pathway: L-alanine degradation via dehydrogenase pathway (amino-acid degradation) in Streptomyces palmae.
